Pathway: Fatty acid biosynthesis - Panthera tigris altaica (Amur tiger)
KEGG pathway ptg00061
Organism: Panthera tigris altaica (Amur tiger) (Eukaryotes > Animals > Mammals > Carnivora)
Projected from a reference pathway through KEGG orthologs, so not all of it need apply to this organism.
Class: Metabolism > Lipid metabolism

Fatty acid biosynthesis, elongation (module M00083, complete in this genome):
1) Acetyl-[acyl-carrier protein] + Malonyl-[acyl-carrier protein] => Acetoacetyl-[acp]. Acetyl-[acyl-carrier protein] + Malonyl-[acyl-carrier protein] <=> Acetoacetyl-[acp] + CO2 + Acyl-carrier protein (R04355, EC 2.3.1.179, 2.3.1.85). Catalysed by fatty acid synthase, animal type: FASN (102956933); 3-oxoacyl-[acyl-carrier-protein] synthase II: OXSM (102950745).
2) Acetoacetyl-[acp] <=> (3R)-3-Hydroxybutanoyl-[acyl-carrier protein]. (3R)-3-Hydroxybutanoyl-[acyl-carrier protein] + NADP+ <=> Acetoacetyl-[acp] + NADPH + H+ (R04533, EC 2.3.1.85, 1.1.1.-). Catalysed by fatty acid synthase, animal type: FASN; carbonyl reductase 4 / 3-oxoacyl-[acyl-carrier protein] reductase beta subunit: CBR4 (102953494).
3) (3R)-3-Hydroxybutanoyl-[acyl-carrier protein] <=> But-2-enoyl-[acyl-carrier protein]. (3R)-3-Hydroxybutanoyl-[acyl-carrier protein] <=> But-2-enoyl-[acyl-carrier protein] + H2O (R04428, EC 2.3.1.85, 4.2.1.-). Catalysed by fatty acid synthase, animal type: FASN; 3-hydroxyacyl-thioester dehydratase, animal type: 102950284.
4) But-2-enoyl-[acyl-carrier protein] <=> Butyryl-[acp]. Butyryl-[acp] + NADP+ <=> But-2-enoyl-[acyl-carrier protein] + NADPH + H+ (R04430, EC 2.3.1.85, 1.3.1.-). Catalysed by fatty acid synthase, animal type: FASN; mitochondrial enoyl-[acyl-carrier protein] reductase / trans-2-enoyl-CoA reductase: MECR (102969551).
5) Butyryl-[acp] + Malonyl-[acyl-carrier protein] => 3-Oxohexanoyl-[acp]. Butyryl-[acp] + Malonyl-[acyl-carrier protein] <=> 3-Oxohexanoyl-[acp] + CO2 + Acyl-carrier protein (R04952, EC 2.3.1.179, 2.3.1.85). Catalysed by fatty acid synthase, animal type: FASN; 3-oxoacyl-[acyl-carrier-protein] synthase II: OXSM.
6) 3-Oxohexanoyl-[acp] <=> (3R)-3-Hydroxyhexanoyl-[acyl-carrier protein]. (3R)-3-Hydroxyhexanoyl-[acyl-carrier protein] + NADP+ <=> 3-Oxohexanoyl-[acp] + NADPH + H+ (R04953, EC 2.3.1.85, 1.1.1.-). Catalysed by fatty acid synthase, animal type: FASN; carbonyl reductase 4 / 3-oxoacyl-[acyl-carrier protein] reductase beta subunit: CBR4.
7) (3R)-3-Hydroxyhexanoyl-[acyl-carrier protein] <=> trans-Hex-2-enoyl-[acp]. (3R)-3-Hydroxyhexanoyl-[acyl-carrier protein] <=> trans-Hex-2-enoyl-[acp] + H2O (R04954, EC 2.3.1.85, 4.2.1.-). Catalysed by fatty acid synthase, animal type: FASN; 3-hydroxyacyl-thioester dehydratase, animal type: 102950284.
8) trans-Hex-2-enoyl-[acp] <=> Hexanoyl-[acp]. Hexanoyl-[acp] + NADP+ <=> trans-Hex-2-enoyl-[acp] + NADPH + H+ (R04956, EC 2.3.1.85, 1.3.1.-). Catalysed by fatty acid synthase, animal type: FASN; mitochondrial enoyl-[acyl-carrier protein] reductase / trans-2-enoyl-CoA reductase: MECR.
9) Hexanoyl-[acp] + Malonyl-[acyl-carrier protein] => 3-Oxooctanoyl-[acp]. Hexanoyl-[acp] + Malonyl-[acyl-carrier protein] <=> 3-Oxooctanoyl-[acp] + CO2 + Acyl-carrier protein (R04957, EC 2.3.1.179, 2.3.1.85). Catalysed by fatty acid synthase, animal type: FASN; 3-oxoacyl-[acyl-carrier-protein] synthase II: OXSM.
10) 3-Oxooctanoyl-[acp] <=> (3R)-3-Hydroxyoctanoyl-[acyl-carrier protein]. (3R)-3-Hydroxyoctanoyl-[acyl-carrier protein] + NADP+ <=> 3-Oxooctanoyl-[acp] + NADPH + H+ (R04536, EC 2.3.1.85, 1.1.1.-). Catalysed by fatty acid synthase, animal type: FASN; carbonyl reductase 4 / 3-oxoacyl-[acyl-carrier protein] reductase beta subunit: CBR4.
11) (3R)-3-Hydroxyoctanoyl-[acyl-carrier protein] <=> trans-Oct-2-enoyl-[acp]. (3R)-3-Hydroxyoctanoyl-[acyl-carrier protein] <=> trans-Oct-2-enoyl-[acp] + H2O (R04537, EC 2.3.1.85, 4.2.1.-). Catalysed by fatty acid synthase, animal type: FASN; 3-hydroxyacyl-thioester dehydratase, animal type: 102950284.
12) trans-Oct-2-enoyl-[acp] <=> Octanoyl-[acp]. Octanoyl-[acp] + NADP+ <=> trans-Oct-2-enoyl-[acp] + NADPH + H+ (R04959, EC 2.3.1.85, 1.3.1.-). Catalysed by fatty acid synthase, animal type: FASN; mitochondrial enoyl-[acyl-carrier protein] reductase / trans-2-enoyl-CoA reductase: MECR.
13) Octanoyl-[acp] + Malonyl-[acyl-carrier protein] => 3-Oxodecanoyl-[acp]. Octanoyl-[acp] + Malonyl-[acyl-carrier protein] <=> 3-Oxodecanoyl-[acp] + CO2 + Acyl-carrier protein (R04960, EC 2.3.1.179, 2.3.1.85). Catalysed by fatty acid synthase, animal type: FASN; 3-oxoacyl-[acyl-carrier-protein] synthase II: OXSM.
14) 3-Oxodecanoyl-[acp] <=> (3R)-3-Hydroxydecanoyl-[acyl-carrier protein]. (3R)-3-Hydroxydecanoyl-[acyl-carrier protein] + NADP+ <=> 3-Oxodecanoyl-[acp] + NADPH (R04534, EC 2.3.1.85, 1.1.1.-). Catalysed by fatty acid synthase, animal type: FASN; carbonyl reductase 4 / 3-oxoacyl-[acyl-carrier protein] reductase beta subunit: CBR4.
15) (3R)-3-Hydroxydecanoyl-[acyl-carrier protein] <=> trans-Dec-2-enoyl-[acp]. (3R)-3-Hydroxydecanoyl-[acyl-carrier protein] <=> trans-Dec-2-enoyl-[acp] + H2O (R04535, EC 2.3.1.85, 4.2.1.-). Catalysed by fatty acid synthase, animal type: FASN; 3-hydroxyacyl-thioester dehydratase, animal type: 102950284.
16) trans-Dec-2-enoyl-[acp] <=> Decanoyl-[acp]. Decanoyl-[acp] + NADP+ <=> trans-Dec-2-enoyl-[acp] + NADPH + H+ (R04962, EC 2.3.1.85, 1.3.1.-). Catalysed by fatty acid synthase, animal type: FASN; mitochondrial enoyl-[acyl-carrier protein] reductase / trans-2-enoyl-CoA reductase: MECR.
17) Decanoyl-[acp] + Malonyl-[acyl-carrier protein] => 3-Oxododecanoyl-[acp]. Decanoyl-[acp] + Malonyl-[acyl-carrier protein] <=> 3-Oxododecanoyl-[acp] + CO2 + Acyl-carrier protein (R04963, EC 2.3.1.179, 2.3.1.85). Catalysed by fatty acid synthase, animal type: FASN; 3-oxoacyl-[acyl-carrier-protein] synthase II: OXSM.
18) 3-Oxododecanoyl-[acp] <=> (3R)-3-Hydroxydodecanoyl-[acyl-carrier protein]. (3R)-3-Hydroxydodecanoyl-[acyl-carrier protein] + NADP+ <=> 3-Oxododecanoyl-[acp] + NADPH + H+ (R04964, EC 2.3.1.85, 1.1.1.-). Catalysed by fatty acid synthase, animal type: FASN; carbonyl reductase 4 / 3-oxoacyl-[acyl-carrier protein] reductase beta subunit: CBR4.
19) (3R)-3-Hydroxydodecanoyl-[acyl-carrier protein] <=> trans-Dodec-2-enoyl-[acp]. (3R)-3-Hydroxydodecanoyl-[acyl-carrier protein] <=> trans-Dodec-2-enoyl-[acp] + H2O (R04965, EC 2.3.1.85, 4.2.1.-). Catalysed by fatty acid synthase, animal type: FASN; 3-hydroxyacyl-thioester dehydratase, animal type: 102950284.
20) trans-Dodec-2-enoyl-[acp] <=> Dodecanoyl-[acyl-carrier protein]. Dodecanoyl-[acyl-carrier protein] + NADP+ <=> trans-Dodec-2-enoyl-[acp] + NADPH + H+ (R04725, EC 2.3.1.85, 1.3.1.-). Catalysed by fatty acid synthase, animal type: FASN; mitochondrial enoyl-[acyl-carrier protein] reductase / trans-2-enoyl-CoA reductase: MECR.
21) Dodecanoyl-[acyl-carrier protein] + Malonyl-[acyl-carrier protein] => 3-Oxotetradecanoyl-[acp]. Dodecanoyl-[acyl-carrier protein] + Malonyl-[acyl-carrier protein] <=> 3-Oxotetradecanoyl-[acp] + CO2 + Acyl-carrier protein (R04726, EC 2.3.1.179, 2.3.1.85). Catalysed by fatty acid synthase, animal type: FASN; 3-oxoacyl-[acyl-carrier-protein] synthase II: OXSM.
22) 3-Oxotetradecanoyl-[acp] <=> (3R)-3-Hydroxytetradecanoyl-[acyl-carrier protein]. (3R)-3-Hydroxytetradecanoyl-[acyl-carrier protein] + NADP+ <=> 3-Oxotetradecanoyl-[acp] + NADPH + H+ (R04566, EC 2.3.1.85, 1.1.1.-). Catalysed by fatty acid synthase, animal type: FASN; carbonyl reductase 4 / 3-oxoacyl-[acyl-carrier protein] reductase beta subunit: CBR4.
23) (3R)-3-Hydroxytetradecanoyl-[acyl-carrier protein] <=> trans-Tetradec-2-enoyl-[acp]. (3R)-3-Hydroxytetradecanoyl-[acyl-carrier protein] <=> trans-Tetradec-2-enoyl-[acp] + H2O (R04568, EC 2.3.1.85, 4.2.1.-). Catalysed by fatty acid synthase, animal type: FASN; 3-hydroxyacyl-thioester dehydratase, animal type: 102950284.
24) trans-Tetradec-2-enoyl-[acp] <=> Tetradecanoyl-[acp]. Tetradecanoyl-[acp] + NADP+ <=> trans-Tetradec-2-enoyl-[acp] + NADPH + H+ (R04967, EC 2.3.1.85, 1.3.1.-). Catalysed by fatty acid synthase, animal type: FASN; mitochondrial enoyl-[acyl-carrier protein] reductase / trans-2-enoyl-CoA reductase: MECR.
25) Tetradecanoyl-[acp] + Malonyl-[acyl-carrier protein] => 3-Oxohexadecanoyl-[acp]. Tetradecanoyl-[acp] + Malonyl-[acyl-carrier protein] <=> 3-Oxohexadecanoyl-[acp] + CO2 + Acyl-carrier protein (R04968, EC 2.3.1.179, 2.3.1.85). Catalysed by fatty acid synthase, animal type: FASN; 3-oxoacyl-[acyl-carrier-protein] synthase II: OXSM.
26) 3-Oxohexadecanoyl-[acp] <=> (3R)-3-Hydroxypalmitoyl-[acyl-carrier protein]. (3R)-3-Hydroxypalmitoyl-[acyl-carrier protein] + NADP+ <=> 3-Oxohexadecanoyl-[acp] + NADPH + H+ (R04543, EC 2.3.1.85, 1.1.1.-). Catalysed by fatty acid synthase, animal type: FASN; carbonyl reductase 4 / 3-oxoacyl-[acyl-carrier protein] reductase beta subunit: CBR4.
27) (3R)-3-Hydroxypalmitoyl-[acyl-carrier protein] <=> trans-Hexadec-2-enoyl-[acp]. (3R)-3-Hydroxypalmitoyl-[acyl-carrier protein] <=> trans-Hexadec-2-enoyl-[acp] + H2O (R04544, EC 2.3.1.85, 4.2.1.-). Catalysed by fatty acid synthase, animal type: FASN; 3-hydroxyacyl-thioester dehydratase, animal type: 102950284.
28) trans-Hexadec-2-enoyl-[acp] <=> Hexadecanoyl-[acp]. Hexadecanoyl-[acp] + NADP+ <=> trans-Hexadec-2-enoyl-[acp] + NADPH + H+ (R04970, EC 2.3.1.85, 1.3.1.-). Catalysed by fatty acid synthase, animal type: FASN; mitochondrial enoyl-[acyl-carrier protein] reductase / trans-2-enoyl-CoA reductase: MECR.

Fatty acid biosynthesis, initiation (module M00082, complete in this genome):
1) Acetyl-CoA <=> Malonyl-CoA. ATP + Acetyl-CoA + HCO3- <=> ADP + Orthophosphate + Malonyl-CoA (R00742, EC 6.4.1.2). Catalysed by acetyl-CoA carboxylase / biotin carboxylase 2: ACACB (102963315); acetyl-CoA carboxylase / biotin carboxylase 1: ACACA (102954149).
2) Malonyl-CoA => Malonyl-[acyl-carrier protein]. Malonyl-CoA + Acyl-carrier protein <=> CoA + Malonyl-[acyl-carrier protein] (R01626, EC 2.3.1.39, 2.3.1.85). Catalysed by [acyl-carrier-protein] S-malonyltransferase: MCAT (102957199); fatty acid synthase, animal type: FASN.
3) From the substrate of step 1: Acetyl-CoA => Acetyl-[acyl-carrier protein]. Acetyl-CoA + Acyl-carrier protein <=> CoA + Acetyl-[acyl-carrier protein] (R01624, EC 2.3.1.85). Catalysed by fatty acid synthase, animal type: FASN.
4) Acetyl-[acyl-carrier protein] + Malonyl-[acyl-carrier protein] => Acetoacetyl-[acp]. Reaction R04355 (FASN, OXSM), as in step 1 of module M00083.

Further reactions:
  Hexadecanoic acid => Palmitoyl-CoA. ATP + Hexadecanoic acid + CoA <=> AMP + Palmitoyl-CoA + Diphosphate (R01280, EC 6.2.1.3). Catalysed by long-chain-fatty-acid---CoA ligase: ACSL1 (102953211), ACSL4 (102950502), ACSL3 (102970431), ACSL5 (102963387), ACSL6 (102966851); long-chain-fatty-acid---CoA ligase: 102953841, 102953554, ACSBG1 (102968570).
  Acyl-[acyl-carrier protein] + Malonyl-[acyl-carrier protein] => 3-Oxoacyl-[acyl-carrier protein]. Acyl-[acyl-carrier protein] + Malonyl-[acyl-carrier protein] <=> 3-Oxoacyl-[acyl-carrier protein] + CO2 + Acyl-carrier protein (R02768, EC 2.3.1.179). Catalysed by 3-oxoacyl-[acyl-carrier-protein] synthase II: OXSM.
  3-Oxoacyl-[acyl-carrier protein] <=> (3R)-3-Hydroxyacyl-[acyl-carrier protein]. (3R)-3-Hydroxyacyl-[acyl-carrier protein] + NADP+ <=> 3-Oxoacyl-[acyl-carrier protein] + NADPH + H+ (R02767, EC 1.1.1.-). Catalysed by carbonyl reductase 4 / 3-oxoacyl-[acyl-carrier protein] reductase beta subunit: CBR4.
  (3R)-3-Hydroxyacyl-[acyl-carrier protein] <=> trans-2,3-Dehydroacyl-[acyl-carrier protein]. (3R)-3-Hydroxyacyl-[acyl-carrier protein] <=> trans-2,3-Dehydroacyl-[acyl-carrier protein] + H2O (R10208, EC 4.2.1.-). Catalysed by 3-hydroxyacyl-thioester dehydratase, animal type: 102950284.
  trans-2,3-Dehydroacyl-[acyl-carrier protein] <=> Acyl-[acyl-carrier protein]. Acyl-[acyl-carrier protein] + NADP+ <=> trans-2,3-Dehydroacyl-[acyl-carrier protein] + NADPH + H+ (R01404, EC 1.3.1.-). Catalysed by fatty acid synthase, animal type: FASN; mitochondrial enoyl-[acyl-carrier protein] reductase / trans-2-enoyl-CoA reductase: MECR.
  Hexadecanoyl-[acp] + Malonyl-[acyl-carrier protein] => 3-Oxostearoyl-[acp]. Hexadecanoyl-[acp] + Malonyl-[acyl-carrier protein] <=> 3-Oxostearoyl-[acp] + Acyl-carrier protein + CO2 (R07762, EC 2.3.1.179). Catalysed by 3-oxoacyl-[acyl-carrier-protein] synthase II: OXSM.
  Tetradecanoyl-[acp] => Tetradecanoic acid. Tetradecanoyl-[acp] + H2O <=> Acyl-carrier protein + Tetradecanoic acid (R08159, EC 3.1.2.14). Catalysed by fatty acid synthase, animal type: FASN.
  Hexadecanoyl-[acp] => Hexadecanoic acid. Hexadecanoyl-[acp] + H2O <=> Acyl-carrier protein + Hexadecanoic acid (R01706, EC 2.3.1.85). Catalysed by fatty acid synthase, animal type: FASN.
  Malonyl-CoA + Acetyl-CoA => Long-chain fatty acid. Acetyl-CoA + n Malonyl-CoA + 2n NADPH + 2n H+ <=> Long-chain fatty acid + n CO2 + 2n NADP+ + (n+1) CoA + n H2O (R05188, EC 2.3.1.85). Catalysed by fatty acid synthase, animal type: FASN.
  Long-chain fatty acid => Long-chain acyl-CoA. ATP + Long-chain fatty acid + CoA <=> AMP + Diphosphate + Long-chain acyl-CoA (R00390, EC 6.2.1.3). Catalysed by long-chain-fatty-acid---CoA ligase: ACSL1, ACSL4, ACSL3, ACSL5, ACSL6; long-chain-fatty-acid---CoA ligase: 102953841, 102953554, ACSBG1.
  Malonate => Malonyl-CoA. ATP + Malonate + CoA <=> AMP + Diphosphate + Malonyl-CoA (R12300, EC 6.2.1.76, 6.2.1.-). Catalysed by malonyl-CoA/methylmalonyl-CoA synthetase: ACSF3 (102952439).

Other genes on the map:
  HSD17B8 (102968797): hydroxysteroid 17-beta dehydrogenase 8 [K13370; EC 1.1.1.62, 1.1.1.239]

Compounds on the reference map, across all species:
Acetyl-CoA; Malonyl-CoA; Palmitoyl-CoA; Acyl-[acyl-carrier protein]; Acyl-carrier protein; Hexadecanoic acid; Malonate; Long-chain fatty acid; 3-Oxoacyl-[acyl-carrier protein]; trans-2,3-Dehydroacyl-[acyl-carrier protein]; (9Z)-Octadecenoic acid; Oleoyl-[acyl-carrier protein]; Malonyl-[acyl-carrier protein]; (3R)-3-Hydroxyacyl-[acyl-carrier protein]; Octadecanoic acid; Decanoic acid; Dodecanoic acid; Long-chain acyl-CoA; Acetyl-[acyl-carrier protein]; Octadecanoyl-[acyl-carrier protein]; cis-Dec-3-enoyl-[acp]; But-2-enoyl-[acyl-carrier protein]; (3R)-3-Hydroxybutanoyl-[acyl-carrier protein]; (3R)-3-Hydroxydecanoyl-[acyl-carrier protein]; (3R)-3-Hydroxyoctanoyl-[acyl-carrier protein]; (3R)-3-Hydroxypalmitoyl-[acyl-carrier protein]; (3R)-3-Hydroxytetradecanoyl-[acyl-carrier protein]; Dodecanoyl-[acyl-carrier protein]; Acetoacetyl-[acp]; Butyryl-[acp]; 3-Oxohexanoyl-[acp]; (3R)-3-Hydroxyhexanoyl-[acyl-carrier protein]; trans-Hex-2-enoyl-[acp]; Hexanoyl-[acp]; 3-Oxooctanoyl-[acp]; trans-Oct-2-enoyl-[acp]; Octanoyl-[acp]; 3-Oxodecanoyl-[acp]; trans-Dec-2-enoyl-[acp]; Decanoyl-[acp]; 3-Oxododecanoyl-[acp]; (3R)-3-Hydroxydodecanoyl-[acyl-carrier protein]; trans-Dodec-2-enoyl-[acp]; 3-Oxotetradecanoyl-[acp]; trans-Tetradec-2-enoyl-[acp]; Tetradecanoyl-[acp]; 3-Oxohexadecanoyl-[acp]; trans-Hexadec-2-enoyl-[acp]; Hexadecanoyl-[acp]; Octanoic acid; Tetradecanoic acid; (9Z)-Hexadecenoic acid; 3-Oxostearoyl-[acp]; (3R)-3-Hydroxyoctadecanoyl-[acyl-carrier protein]; (2E)-Octadecenoyl-[acp]; Hexadecenoyl-[acyl-carrier protein]; Long-chain acyl-[acyl-carrier protein]; n-7 Unsaturated acyl-[acyl-carrier protein]

Modules complete in this genome:
  beta-Oxidation, acyl-CoA synthesis (M00086)
  Fatty acid biosynthesis, initiation (M00082)
  Fatty acid biosynthesis, elongation (M00083)
  Fatty acid biosynthesis in mitochondria, animals (M00873)

Related pathways:
  Citrate cycle (TCA cycle); Fatty acid elongation; Fatty acid degradation; beta-Alanine metabolism; Glycerolipid metabolism; Glycerophospholipid metabolism; Pyruvate metabolism; Lipoic acid metabolism
